Organism: Desulfosarcina alkanivorans. Proteins placed by automatic annotation (unreviewed entries).

Sub-pathway: sirohydrochlorin from precorrin-2
Step 1 of 1: precorrin-2 dehydrogenase (EC 1.3.1.76). Genes: DSCA_39140 (A0A5K7YUK6)
  precorrin-2 + NAD(+) = sirohydrochlorin + NADH + 2 H(+) [RHEA:15613]

Not placed at a step:
Other members. Genes: hemD (DSCA_61480, A0A5K7YU92)

Pathway: siroheme biosynthesis (porphyrin-containing compound metabolism) in Desulfosarcina alkanivorans.
